Organism: Oryza sativa ssp. indica
Source: MapMan bin assignment (PLAZA 5.0)

Genes assigned to this bin (3):
- OsR498G0408883800.01
- OsR498G0408884400.01
- OsR498G0408885400.01

MapMan bin: Cell wall organisation > lignin > monolignol glycosylation and deglycosylation > coniferin beta-glucosidase
Identifier: 21.6.3.2
Parent bin: Cell wall organisation > lignin > monolignol glycosylation and deglycosylation
